Organism: Micromonas commoda
Source: MapMan bin assignment (PLAZA 5.0)

Genes assigned to this bin (1):
- MCO13G568

MapMan bin: Protein homeostasis > autophagy > phagophore expansion > ATG8-phosphatidylethanolamine conjugation system > ATG8-maturation peptidase (ATG4)
Identifier: 19.3.3.4.2
Parent bin: Protein homeostasis > autophagy > phagophore expansion > ATG8-phosphatidylethanolamine conjugation system
